# Nucleotide metabolism > purines > catabolism > S-allantoin synthase (TTL)

Organism: Elaeis guineensis
Source: MapMan bin assignment (PLAZA 5.0)

Genes assigned to this bin (1):
- p5.00_sc00023_p0237

Identifier: 6.1.5.6
Parent bin: Nucleotide metabolism > purines > catabolism
